Organism: Zea mays Il14H
Source: MaizeGDB_E2P2_Il14H E2P2 pathway table (computationally predicted pathway/genome database)

Steps:
1. D-glucopyranose 6-phosphate + NADP+ => 6-phospho D-glucono-1,5-lactone + NADPH + H+ (EC 1.1.1.49)
   enzyme: glucose-6-phosphate dehydrogenase (NADP(+)), encoded by Zm00028ab019880, Zm00028ab080450, Zm00028ab253650, Zm00028ab405710, Zm00028ab431390
2. 6-phospho D-glucono-1,5-lactone + H2O => H+ + D-gluconate 6-phosphate (EC 3.1.1.31)
   enzyme: 6-phosphogluconolactonase, encoded by Zm00028ab020040, Zm00028ab040900, Zm00028ab105440, Zm00028ab335500
3. D-gluconate 6-phosphate + NADP+ => D-ribulose 5-phosphate + CO2 + NADPH (EC 1.1.1.44)
   enzyme: phosphogluconate dehydrogenase (NADP(+)-dependent, decarboxylating), encoded by Zm00028ab174700, Zm00028ab275590

Genes (11): Zm00028ab019880, Zm00028ab080450, Zm00028ab253650, Zm00028ab405710, Zm00028ab431390, Zm00028ab020040, Zm00028ab040900, Zm00028ab105440, Zm00028ab335500, Zm00028ab174700, Zm00028ab275590

This is the pathway pentose phosphate pathway (oxidative branch) I

Identifier: OXIDATIVEPENT-PWY
Pathway class: Pentose Phosphate Pathways
Linked pathways: D-ribulose 5-phosphate -> pentose phosphate pathway (non-oxidative branch); D-gluconate 6-phosphate -> Entner-Doudoroff shunt
Evidence in the reference record: experimental

Summary (from the reference record of this pathway):
General Information: The pentose phosphate pathway is an alternative way of oxidizing glucose. This oxidation is coupled with NADPH synthesis. The pathway has two primary reaction sequences: the pentose phosphate pathway (oxidative branch) I and the pentose phosphate pathway (non-oxidative branch). In the former (the branch represented here), β-D-glucose 6-phosphate is oxidized to D-ribulose 5-phosphate; this step is the source of reducing equivalents for biosynthesis reactions in the shape of NADPH. The subsequent non-oxidative portion represents a series of transaldolase and transketolase reactions, in which D-ribulose 5-phosphate is converted into β-D-fructofuranose 6-phosphate and D-glyceraldehyde 3-phosphate. As a result this pathway is a source of reducing power and is also important for the conversion of hexoses to pentoses. This pathway is usually understood to be cytosolic. However, it was shown in spinach that the complete set of pentose phosphate pathway enzymes could be found in the chloroplasts of leaf cells, whereas only enzymes covering the first two steps of the pathway could be found in the cytosol [PMID 12228497].
